Hexose metabolism in Hydatigera taeniaeformis

Class: Carbohydrate metabolism. Proteins placed by automatic annotation (unreviewed entries).

Member: aldose 1-epimerase (EC 5.1.3.3). Genes: TTAC_LOCUS7701 (A0A0R3X318)
  alpha-D-glucose = beta-D-glucose [RHEA:10264]
  alpha-D-galactose = beta-D-galactose [RHEA:28675]
Member: hexokinase (EC 2.7.1.1); glucokinase (EC 2.7.1.2). Genes: TTAC_LOCUS1489 (A0A0R3WL66), TTAC_LOCUS8484 (A0A0R3X4Y5), TTAC_LOCUS9574 (A0A0R3X7R4)
  D-glucose + ATP = D-glucose 6-phosphate + ADP + H(+) [RHEA:17825]
  a D-hexose + ATP = a D-hexose 6-phosphate + ADP + H(+) [RHEA:22740]
  D-fructose + ATP = D-fructose 6-phosphate + ADP + H(+) [RHEA:16125]
